# Nicotinate and nicotinamide metabolism - Natronomonas halophila
KEGG pathway nho00760
Organism: Natronomonas halophila (Prokaryotes > Archaea > Methanobacteriota > Natronomonas)
Genes are placed on KEGG's reference pathway by orthology. The organism may not use every step.
Only part of this genome's gene assignments is listed here.
Class: Metabolism > Metabolism of cofactors and vitamins

Reactions:
* Iminoaspartate => Quinolinate. Quinolinate + 2 H2O + Orthophosphate <=> Iminoaspartate + Glycerone phosphate (R04292, EC 2.5.1.72). Catalysed by quinolinate synthase: nadA (HWV23_14000).
* Quinolinate => Nicotinate D-ribonucleotide. Nicotinate D-ribonucleotide + Diphosphate + CO2 <=> Quinolinate + 5-Phospho-alpha-D-ribose 1-diphosphate (R03348, EC 2.4.2.19). Catalysed by nicotinate-nucleotide pyrophosphorylase (carboxylating): nadC (HWV23_14010).
* Nicotinate D-ribonucleotide <=> Deamino-NAD+. ATP + Nicotinate D-ribonucleotide <=> Diphosphate + Deamino-NAD+ (R03005, EC 2.7.7.1). Catalysed by nicotinamide-nucleotide adenylyltransferase: HWV23_12080.
* Nicotinate D-ribonucleotide => Nicotinate D-ribonucleoside. Nicotinate D-ribonucleotide + H2O <=> Nicotinate D-ribonucleoside + Orthophosphate (R03346, EC 3.1.3.5). Catalysed by 5'/3'-nucleotidase: surE (HWV23_01445).
* Nicotinamide D-ribonucleotide <=> NAD+. ATP + Nicotinamide D-ribonucleotide <=> Diphosphate + NAD+ (R00137, EC 2.7.7.1). Catalysed by nicotinamide-nucleotide adenylyltransferase: HWV23_12080.
* Nicotinamide D-ribonucleotide => Nicotinamide-beta-riboside. Nicotinamide D-ribonucleotide + H2O <=> Nicotinamide-beta-riboside + Orthophosphate (R02323, EC 3.1.3.5). Catalysed by 5'/3'-nucleotidase: surE.
